UDP-N-acetyl-alpha-D-glucosamine biosynthesis in Megasphaera hutchinsoni

Class: Nucleotide-sugar biosynthesis. Proteins placed by automatic annotation (unreviewed entries).

Sub-pathway: UDP-N-acetyl-alpha-D-glucosamine from N-acetyl-alpha-D-glucosamine 1-phosphate
Step 1 of 1: UDP-N-acetylglucosamine diphosphorylase (EC 2.7.7.23); glucosamine-1-phosphate N-acetyltransferase (EC 2.3.1.157). Genes: glmU (HMPREF3182_01321, A0A134CEB9)
  N-acetyl-alpha-D-glucosamine 1-phosphate + UTP + H(+) = UDP-N-acetyl-alpha-D-glucosamine + diphosphate [RHEA:13509]
  alpha-D-glucosamine 1-phosphate + acetyl-CoA = N-acetyl-alpha-D-glucosamine 1-phosphate + CoA + H(+) [RHEA:13725]
